EMBL GEMs Pseudosphingobacterium domesticum DSM 18733: Murein Biosynthesis
Organism: Pseudosphingobacterium domesticum DSM 18733
10 reactions and 7 genes.
The model file names no subsystems; reactions are grouped by the subsystem or pathway that their identifiers have in BiGG, VMH, KEGG or MetaCyc, so a group may be only a fragment of its pathway.

1. N-Acetylneuraminate pyruvate-lyase, EC 2.5.1.56
   N-Acetyl-D-mannosamine + H2O + Phosphoenolpyruvate => N-Acetylneuraminate + Phosphate  (cytosol)
   Genes: WP_093327891.1

2. Murein D,D-carboxypeptidase (murein5p3p) (periplasm), EC 3.4.16.4
   H2O + Two linked disacharide pentapeptide and tripeptide murein units (uncrosslinked, middle of chain) => D-Alanine + Two linked disacharide tetrapeptide and tripeptide murein units (uncrosslinked, middle of chain)  (periplasm)

3. Murein polymerizing transglycosylase
   2 Undecaprenyl-diphospho-N-acetylmuramoyl-(N-acetylglucosamine)-L-ala-D-glu-meso-2,6-diaminopimeloyl-D-ala-D-ala [cytosol] => 2 H+ [cytosol] + 2 Undecaprenyl diphosphate [cytosol] + Two linked disacharide pentapeptide murein units (uncrosslinked, middle of chain) [periplasm]
   Genes: WP_093322729.1 or WP_093324073.1 or WP_093330136.1 or WP_093332937.1

4. Murein crosslinking transpeptidase 1A:(A2pm->D-ala) (periplasm)
   Two linked disacharide pentapeptide murein units (uncrosslinked, middle of chain) => D-Alanine + Two disacharide linked murein units, pentapeptide crosslinked tetrapeptide (A2pm->D-ala) (middle of chain)  (periplasm)
   Genes: WP_093324073.1 or WP_093332052.1

5. Murein D,D-carboxypeptidase (murein5px4p) (periplasm), EC 3.4.16.4
   H2O + Two disacharide linked murein units, pentapeptide crosslinked tetrapeptide (A2pm->D-ala) (middle of chain) => D-Alanine + Two disacharide linked murein units, tetrapeptide corsslinked tetrapeptide (A2pm->D-ala) (middle of chain)  (periplasm)

6. Murein crosslinking transpeptidase 1B:(A2pm->A2pm) (periplasm)
   Two linked disacharide pentapeptide murein units (uncrosslinked, middle of chain) => D-Alanyl-D-alanine + Two disacharide linked murein units, pentapeptide corsslinked tripeptide (A2pm->A2pm) (middle of chain)  (periplasm)
   Genes: WP_093324073.1 or WP_093332052.1

7. Murein L,D-carboxypeptidase (murein5px3p) (periplasm), EC 3.4.17.13
   H2O + Two disacharide linked murein units, pentapeptide corsslinked tripeptide (A2pm->A2pm) (middle of chain) => D-Alanyl-D-alanine + Two disacharide linked murein units, tripeptide crosslinked tripeptide (A2pm->A2pm) (middle of chain)  (periplasm)

8. Murein polymerizing transglycosylase 2 (three linked units)
   Undecaprenyl-diphospho-N-acetylmuramoyl-(N-acetylglucosamine)-L-ala-D-glu-meso-2,6-diaminopimeloyl-D-ala-D-ala [cytosol] + Two linked disacharide pentapeptide murein units (uncrosslinked, middle of chain) [periplasm] => H+ [cytosol] + Undecaprenyl diphosphate [cytosol] + Three linked disacharide pentapeptide murein units (uncrosslinked, middle of chain) [periplasm]
   Genes: WP_093322729.1 or WP_093324073.1 or WP_093326500.1

9. Murein crosslinking transpeptidase 1A:(A2pm->D-ala) (periplasm)
   Three linked disacharide pentapeptide murein units (uncrosslinked, middle of chain) => 2 D-Alanine + Three disacharide linked murein units (pentapeptide crosslinked tetrapeptide (A2pm->D-ala) tetrapeptide corsslinked tetrapeptide (A2pm->D-ala)) (middle of chain)  (periplasm)
   Genes: WP_093324073.1 or WP_093332052.1

10. Murein D,D-carboxypeptidase (murein5px4px4p) (periplasm), EC 3.4.16.4
   H2O + Three disacharide linked murein units (pentapeptide crosslinked tetrapeptide (A2pm->D-ala) tetrapeptide corsslinked tetrapeptide (A2pm->D-ala)) (middle of chain) => D-Alanine + Three disacharide linked murein units (tetrapeptide crosslinked tetrapeptide (A2pm->D-ala) & tetrapeptide corsslinked tetrapeptide (A2pm->D-ala)) (middle of chain)  (periplasm)

Genes: WP_093327891.1, WP_093324073.1, WP_093332052.1, WP_093322729.1, WP_093330136.1, WP_093332937.1, WP_093326500.1